Glutathione biosynthesis in Sneathiella litorea

Class: Sulfur metabolism. Proteins placed by automatic annotation (unreviewed entries).

Sub-pathway: glutathione from L-cysteine and L-glutamate
Step 2 of 2: glutathione synthase (EC 6.3.2.3). Genes: gshB (GQE98_04640, A0A6L8W6B0)
  gamma-L-glutamyl-L-cysteine + glycine + ATP = glutathione + ADP + phosphate + H(+) [RHEA:13557]
